Signaling by Hippo

Organism: Gallus gallus
Source: Reactome R-GGA-2028269; GO: hippo signaling (GO:0035329)

Inferred computationally, by protein orthology, from the curated human pathway; names of forms and residue numbers follow that pathway's proteins.

PMID: 20412773, 11278283, 21233212, 20850437, 20439427, 21224387, 20452772, 20598891, 20868367, 20951342

Part of: Signaling Pathways

Steps, following the curated links (steps without a link are placed after those that make their inputs):

(1) Phosphorylation of STK3 (MST2) and SAV1 by STK3
Inputs: STK3:SAV1 + 4 ATP
Outputs: 4 ADP + p-STK3:p-SAV1
Location: cytosol
Enzyme or catalyst: STK3:SAV1, protein serine/threonine kinase activity (active unit: STK3(1-491)) (EC 2.7.11.-)
Where:
  STK3:SAV1 = complex of SAV1 dimer, STK3 dimer
  SAV1 dimer = complex of 2 SAV1
  STK3 dimer = complex of 2 STK3(1-491)
  p-STK3:p-SAV1 = complex of p-SAV1 dimer, p-STK3 dimer
  p-SAV1 dimer = complex of 2 p-SAV1
  p-SAV1: with phosphorylated residue
  p-STK3 dimer = complex of 2 p-T180-STK3(1-491)
  p-T180-STK3(1-491): with O-phospho-L-threonine at 180
PMID: 16930133, 15109305, 15688006
Followed by: step 4, step 11, step 2

(2) Cleavage of p-STK3 (p-MST2) by caspase 3
Inputs: p-STK3:p-SAV1
Outputs: p-STK3/N:p-SAV1 + 2 STK3(323-491)
Location: cytosol
Enzyme or catalyst: Caspase-3, cysteine-type endopeptidase activity (EC 3.4.22.-)
Where:
  p-STK3/N:p-SAV1 = complex of p-SAV1 dimer, p-STK3/N dimer
  p-STK3/N dimer = complex of 2 p-T180-STK3(1-322)
  p-T180-STK3(1-322): with O-phospho-L-threonine at 180
  Caspase-3 = complex of 2 CASP3(29-175):CASP3(176-277)
  CASP3(29-175):CASP3(176-277) = complex of CASP3(29-175), CASP3(176-277)
PMID: 11278283
Followed by: step 3, step 15

(3) Phosphorylation of MOB1A and B by p-STK3(MST2)/N
Inputs: 2 ATP + MOB1
Outputs: 2 ADP + p-MOB1
Location: cytosol
Enzyme or catalyst: p-STK3/N:p-SAV1, protein serine/threonine kinase activity (active unit: p-T180-STK3(1-322)) (EC 2.7.11.-)
Where:
  MOB1 = any of MOB1A, MOB1B
  p-MOB1 = any of p-T12,T35-MOB1A, p-T12,T35-MOB1B
  p-T12,T35-MOB1A: with O-phospho-L-threonine at 12, O-phospho-L-threonine at 35
  p-T12,T35-MOB1B: with O-phospho-L-threonine at 12, O-phospho-L-threonine at 35
PMID: 11278283
Followed by: step 9

(4) Phosphorylation of MOB1A and B by p-STK3 (p-MST2)
Inputs: 2 ATP + MOB1
Outputs: 2 ADP + p-MOB1
Location: cytosol
Enzyme or catalyst: p-STK3:p-SAV1, protein serine/threonine kinase activity (active unit: p-T180-STK3(1-491)) (EC 2.7.11.-)
PMID: 18328708
Followed by: step 9

(5) Phosphorylation of STK4 (MST1) and SAV1 by STK4
Inputs: 4 ATP + STK4:SAV1
Outputs: 4 ADP + p-STK4:p-SAV1
Location: cytosol
Enzyme or catalyst: STK4:SAV1, protein serine/threonine kinase activity (active unit: STK4(1-487)) (EC 2.7.11.-)
Where:
  STK4:SAV1 = complex of SAV1 dimer, STK4 dimer
  STK4 dimer = complex of 2 STK4(1-487)
  p-STK4:p-SAV1 = complex of p-SAV1 dimer, p-STK4 dimer
  p-STK4 dimer = complex of 2 p-T183-STK4(1-487)
  p-T183-STK4(1-487): with O-phospho-L-threonine at 183
PMID: 8702870, 16930133, 15109305
Followed by: step 6, step 8, step 10

(6) Cleavage of p-STK4 (p-MST1) by caspase 3
Inputs: p-STK4:p-SAV1
Outputs: 2 STK4(327-487) + p-STK4/N:p-SAV1
Location: cytosol
Enzyme or catalyst: Caspase-3, cysteine-type endopeptidase activity (EC 3.4.22.-)
Where:
  p-STK4/N:p-SAV1 = complex of p-SAV1 dimer, p-STK4/N dimer
  p-STK4/N dimer = complex of 2 p-T183-STK4(1-326)
  p-T183-STK4(1-326): with O-phospho-L-threonine at 183
PMID: 11278283, 9545236
Followed by: step 16, step 7

(7) Phosphorylation of MOB1A and B by p-STK4(MST1)/N
Inputs: 2 ATP + MOB1
Outputs: 2 ADP + p-MOB1
Location: cytosol
Enzyme or catalyst: p-STK4/N:p-SAV1, protein serine/threonine kinase activity (active unit: p-T183-STK4(1-326)) (EC 2.7.11.-)
PMID: 11278283, 9545236
Followed by: step 9

(8) Phosphorylation of MOB1A and B by p-STK4 (p-MST1)
Inputs: 2 ATP + MOB1
Outputs: 2 ADP + p-MOB1
Location: cytosol
Enzyme or catalyst: p-STK4:p-SAV1, protein serine/threonine kinase activity (active unit: p-T183-STK4(1-487)) (EC 2.7.11.-)
PMID: 18328708
Followed by: step 9

(9) Phosphorylated MOB1A proteins associate with LATS proteins
Inputs: LATS + p-MOB1
Outputs: LATS:p-MOB
Location: cytosol
Where:
  LATS = any of LATS1, LATS2
  LATS:p-MOB = complex of LATS, p-MOB1
PMID: 18328708
Followed by: step 16, step 15, step 11, step 10

(10) Phosphorylation of LATS1 and 2 by p-STK4 (p-MST1)
Inputs: LATS:p-MOB + 2 ATP
Outputs: 2 ADP + p-LATS:p-MOB
Location: cytosol
Enzyme or catalyst: p-STK4:p-SAV1, protein serine/threonine kinase activity (active unit: p-T183-STK4(1-487)) (EC 2.7.11.-)
Where:
  p-LATS:p-MOB = complex of p-MOB1, p-LATS
  p-LATS = any of phospho-LATS1, phospho-LATS2
  phospho-LATS1: with O-phospho-L-serine at 909, O-phospho-L-threonine at 1079
  phospho-LATS2: with O-phospho-L-serine at 872, O-phospho-L-threonine at 1041
PMID: 15688006
Followed by: step 18, step 14, step 17, step 12

(11) Phosphorylation of LATS1 and 2 by p-STK3 (p-MST2)
Inputs: LATS:p-MOB + 2 ATP
Outputs: 2 ADP + p-LATS:p-MOB
Location: cytosol
Enzyme or catalyst: p-STK3:p-SAV1, protein serine/threonine kinase activity (active unit: p-T180-STK3(1-491)) (EC 2.7.11.-)
PMID: 15688006
Followed by: step 18, step 14, step 17, step 12

(12) Phosphorylation of WWTR1 (TAZ) by LATS2
Inputs: WWTR1 + ATP
Outputs: ADP + phospho-WWTR1
Location: cytosol
Enzyme or catalyst: p-LATS2:p-MOB1, protein serine/threonine kinase activity (active unit: phospho-LATS2) (EC 2.7.11.-)
Activated by: Angiomotins
Where:
  phospho-WWTR1: with O-phospho-L-serine at 89
  p-LATS2:p-MOB1 = complex of p-MOB1, phospho-LATS2
  Angiomotins = any of AMOT-1, AMOTL1, AMOTL2
PMID: 21205866, 18227151
Followed by: step 13

(13) YWHAE (14-3-3 epsilon) dimer binds phosphorylated WWTR1 (TAZ)
Inputs: phospho-WWTR1 + YWHAE dimer
Outputs: p-WWTR1:YWHAE
Location: cytosol
Where:
  YWHAE dimer = complex of 2 YWHAE
  p-WWTR1:YWHAE = complex of phospho-WWTR1, YWHAE dimer
PMID: 17085597, 18227151, 11118213

(14) Phosphorylation of WWTR1 (TAZ) by LATS1
Inputs: WWTR1 + ATP
Outputs: ADP + phospho-WWTR1
Location: cytosol
Enzyme or catalyst: p-LATS1:p-MOB1, protein serine/threonine kinase activity (active unit: phospho-LATS1) (EC 2.7.11.-)
Where:
  p-LATS1:p-MOB1 = complex of phospho-LATS1, p-MOB1
PMID: 20412773

(15) Phosphorylation of LATS1 and 2 by p-STK3 (MST2)/N
Inputs: LATS:p-MOB + 2 ATP
Outputs: 2 ADP + p-LATS:p-MOB
Location: cytosol
Enzyme or catalyst: p-STK3/N:p-SAV1, protein serine/threonine kinase activity (active unit: p-T180-STK3(1-322)) (EC 2.7.11.-)
PMID: 11278283
Followed by: step 18, step 17

(16) Phosphorylation of LATS1 and 2 by p-STK4(MST1)/N
Inputs: LATS:p-MOB + 2 ATP
Outputs: 2 ADP + p-LATS:p-MOB
Location: cytosol
Enzyme or catalyst: p-STK4/N:p-SAV1, protein serine/threonine kinase activity (active unit: p-T183-STK4(1-326)) (EC 2.7.11.-)
PMID: 11278283, 9545236
Followed by: step 18, step 17

(17) Phosphorylation of YAP by LATS2
Inputs: ATP + YAP1
Outputs: ADP + phospho-YAP1 {O-phospho-L-serine at 127}
Location: cytosol
Enzyme or catalyst: p-LATS2:p-MOB1, protein serine/threonine kinase activity (active unit: phospho-LATS2) (EC 2.7.11.-)
Activated by: Angiomotins
PMID: 21832154, 17974916, 21205866
Followed by: step 19

(18) Phosphorylation of YAP by LATS1
Inputs: 5 ATP + YAP1
Outputs: 5 ADP + p-5S-YAP1
Location: cytosol
Enzyme or catalyst: p-LATS1:p-MOB1, protein serine/threonine kinase activity (active unit: phospho-LATS1) (EC 2.7.11.-)
Where:
  p-5S-YAP1: with O-phospho-L-serine at 61, O-phospho-L-serine at 109, O-phospho-L-serine at 127, O-phospho-L-serine at 164, O-phospho-L-serine at 397
PMID: 18158288
Followed by: step 19

(19) YWHAB (14-3-3 beta/alpha) dimer binds phosphorylated YAP1
Inputs: YWHAB dimer + phospho-YAP1 {O-phospho-L-serine at 127}
Outputs: p-YAP1:YWHAB
Location: cytosol
Where:
  YWHAB dimer = complex of 2 YWHAB
  p-YAP1:YWHAB = complex of YWHAB dimer, phospho-YAP1 {O-phospho-L-serine at 127}
PMID: 17974916, 17085597

(20) Translocation of YAP1 to the nucleus
Inputs: YAP1 [cytosol]
Outputs: YAP1 [nucleoplasm]
PMID: 18158288
Leads on, in another pathway, to: YAP1 binds TEAD1 (in YAP1- and WWTR1 (TAZ)-stimulated gene expression); YAP1 binds TEAD3 (in YAP1- and WWTR1 (TAZ)-stimulated gene expression); YAP1 binds TEAD4 (in YAP1- and WWTR1 (TAZ)-stimulated gene expression)

(21) YAP1 binds ZO-2 (TJP2)
Inputs: TJP2(1-1190) + YAP1
Outputs: YAP1:TJP2
Location: cytosol
Where:
  YAP1:TJP2 = complex of TJP2(1-1190), YAP1
PMID: 20868367
Followed by: step 22

(22) Translocation of YAP1:ZO-2 (TJP2) to the nucleus
Inputs: YAP1:TJP2 [cytosol]
Outputs: YAP1:TJP2 [nucleoplasm]
PMID: 20868367

(23) AMOT proteins bind YAP1
Inputs: Angiomotins + YAP1
Outputs: AMOT:YAP1
Location: cytosol
Where:
  AMOT:YAP1 = complex of Angiomotins, YAP1
PMID: 21187284, 21224387

(24) Translocation of WWTR1 (TAZ) to the nucleus
Inputs: WWTR1 [cytosol]
Outputs: WWTR1 [nucleoplasm]
PMID: 18227151
Leads on, in another pathway, to: WWTR1 (TAZ) binds TEAD (in YAP1- and WWTR1 (TAZ)-stimulated gene expression); WWTR1 (TAZ), TBX5, and PCAF form a complex (in YAP1- and WWTR1 (TAZ)-stimulated gene expression)

(25) AMOT proteins bind WWTR1 (TAZ)
Inputs: WWTR1 + Angiomotins
Outputs: AMOT:WWTR1 (TAZ)
Location: cytosol
Where:
  AMOT:WWTR1 (TAZ) = complex of WWTR1, Angiomotins
PMID: 21224387

(26) WWTR1 (TAZ) binds ZO-2 (TJP2)
Inputs: WWTR1 + TJP2(1-1190)
Outputs: WWTR1:TJP2
Location: cytosol
Where:
  WWTR1:TJP2 = complex of WWTR1, TJP2(1-1190)
PMID: 20850437

(27) WWTR1 (TAZ) binds ZO-1 (TJP1)
Inputs: WWTR1 + TJP1(1-1748)
Outputs: WWTR1:TJP1
Location: cytosol
Where:
  WWTR1:TJP1 = complex of WWTR1, TJP1(1-1748)
PMID: 20850437

(28) NPHP4 protein binds LATS proteins
Inputs: LATS + NPHP4
Outputs: NPHP4:LATS
Location: cytosol
Where:
  NPHP4:LATS = complex of LATS, NPHP4
PMID: 21555462

(29) KIBRA (WWC1) binds LATS proteins
Inputs: LATS + WWC1
Outputs: KIBRA:LATS
Location: cytosol
Where:
  KIBRA:LATS = complex of LATS, WWC1
PMID: 21233212

Participating genes (19): AMOT, AMOTL1, AMOTL2, CASP3, LATS1, LATS2, MOB1A, MOB1B, NPHP4, SAV1, STK3, STK4, TJP1, TJP2, WWC1, WWTR1, YAP1, YWHAB, YWHAE